Acarbose and validamycin biosynthesis - Desulfoscipio sp. L
KEGG pathway desl00525
Organism: Desulfoscipio sp. L (Prokaryotes > Bacteria > Clostridia > Desulfoscipio)
Projected from a reference pathway through KEGG orthologs, so not all of it need apply to this organism.
Only part of this genome's gene assignments is listed here.
Class: Metabolism > Biosynthesis of other secondary metabolites

## Reactions
- dTDP-glucose => dTDP-4-oxo-6-deoxy-D-glucose. dTDP-glucose <=> dTDP-4-oxo-6-deoxy-D-glucose + H2O (R06513, EC 4.2.1.46). Catalysed by dTDP-glucose 4,6-dehydratase: rfbB (ABDB91_19210).
